1499973.35 (emmamglass/ProbioticsAndWomensHealth): Lysine degradation
Organism: Escherichia marmotae
4 reactions and 5 genes.
The model file names no subsystems; reactions are grouped by the subsystem or pathway that their identifiers have in BiGG, VMH, KEGG or MetaCyc, so a group may be only a fragment of its pathway.
Identifiers like ema:C1192_22385 are KEGG genes, often of other species, which seem to stand in for this genome's matching genes.

- 5-Oxopentanoate + H2O + NAD <=> Glutarate + NADH + 2 H+ in the cytosol. glutarate-semialdehyde:NAD+ oxidoreductase (EC 1.2.1.20), encoded by ema:C1192_22385.
- Butyryl-CoA + Acetoacetate <=> Butyrate + Acetoacetyl-CoA in the cytosol. Butanoyl-CoA:acetoacetate CoA-transferase (EC 2.8.3.9), encoded by eco:b2221 or ema:C1192_00780.
- L-Lysine + H+ => Cadaverine + CO2 in the cytosol. Lysine Decarboxylase (EC 4.1.1.18), encoded by ema:C1192_19340.
- L-Lysine <=> L-beta-Lysine in the cytosol. L-Lysine 2,3-aminomutase (EC 5.4.3.2), encoded by tgr:Tgr7_1231.

Genes: ema:C1192_22385, eco:b2221, ema:C1192_00780, ema:C1192_19340, tgr:Tgr7_1231